A KEGG organism pathway
Organism: Sporosarcina thermotolerans (Prokaryotes > Bacteria > Bacilli > Sporosarcina)
The steps and any description are KEGG's general ones. This genome's genes are matched to them by orthology.
Only part of this genome's gene assignments is listed here.

[Reaction sequence 1]
1. Glycine + Lipoylprotein <=> [Protein]-S8-aminomethyldihydrolipoyllysine + CO2 (R03425, EC 1.4.4.2). Catalysed by glycine cleavage system P protein (glycine dehydrogenase) subunit 1: gcvPA (QNH10_15080); glycine cleavage system P protein (glycine dehydrogenase) subunit 2: gcvPB (QNH10_15075).
2. [Protein]-S8-aminomethyldihydrolipoyllysine + Tetrahydrofolate <=> Dihydrolipoylprotein + 5,10-Methylenetetrahydrofolate + Ammonia (R04125, EC 2.1.2.10). Catalysed by glycine cleavage system T protein (aminomethyltransferase): gcvT (QNH10_15085).
3. Dihydrolipoylprotein <=> Lipoylprotein. Dihydrolipoylprotein + NAD+ <=> Lipoylprotein + NADH + H+ (R03815, EC 1.8.1.4). Catalysed by dihydrolipoyl dehydrogenase: QNH10_13675, lpdA (QNH10_14880).
4. From the substrate of step 2: Glycine + Tetrahydrofolate => Ammonia + 5,10-Methylenetetrahydrofolate. Glycine + Tetrahydrofolate + NAD+ <=> 5,10-Methylenetetrahydrofolate + Ammonia + CO2 + NADH + H+ (R01221, EC 1.4.1.27). Catalysed by glycine cleavage system P protein (glycine dehydrogenase) subunit 1: gcvPA; glycine cleavage system P protein (glycine dehydrogenase) subunit 2: gcvPB; dihydrolipoyl dehydrogenase: QNH10_13675, lpdA; glycine cleavage system T protein (aminomethyltransferase): gcvT; glycine cleavage system H protein: gcvH (QNH10_09640).

[Further reactions]
* Dihydrolipoylprotein => Enzyme N6-(dihydrolipoyl)lysine. Dihydrolipoylprotein + Lipoyl-carrier protein E2 <=> Glycine cleavage system H + Enzyme N6-(dihydrolipoyl)lysine (R12432, EC 2.3.1.204). Catalysed by lipoyl-[GcvH]:protein N-lipoyltransferase: QNH10_00510.
* Pyruvate + Thiamin diphosphate => 2-(alpha-Hydroxyethyl)thiamine diphosphate. Pyruvate + Thiamin diphosphate <=> 2-(alpha-Hydroxyethyl)thiamine diphosphate + CO2 (R00014, EC 1.2.4.1). Catalysed by pyruvate dehydrogenase E1 component subunit alpha: pdhA (QNH10_11055).
* 2-(alpha-Hydroxyethyl)thiamine diphosphate + Enzyme N6-(lipoyl)lysine <=> [Dihydrolipoyllysine-residue acetyltransferase] S-acetyldihydrolipoyllysine + Thiamin diphosphate (R03270, EC 1.2.4.1). Catalysed by pyruvate dehydrogenase E1 component subunit alpha: pdhA.
* Enzyme N6-(dihydrolipoyl)lysine <=> Enzyme N6-(lipoyl)lysine. Enzyme N6-(dihydrolipoyl)lysine + NAD+ <=> Enzyme N6-(lipoyl)lysine + NADH + H+ (R07618, EC 1.8.1.4). Catalysed by dihydrolipoyl dehydrogenase: QNH10_13675, lpdA.
* Links Enzyme N6-(dihydrolipoyl)lysine + 2-Methylpropanoyl-CoA and [Dihydrolipoyllysine-residue (2-methylpropanoyl)transferase] S-(2-methylpropanoyl)dihydrolipoyllysine. 2-Methylpropanoyl-CoA + Enzyme N6-(dihydrolipoyl)lysine <=> CoA + [Dihydrolipoyllysine-residue (2-methylpropanoyl)transferase] S-(2-methylpropanoyl)dihydrolipoyllysine (R02662, EC 2.3.1.168). Catalysed by 2-oxoisovalerate dehydrogenase E2 component (dihydrolipoyl transacylase): QNH10_13685.
* Links Enzyme N6-(dihydrolipoyl)lysine + (S)-2-Methylbutanoyl-CoA and [Dihydrolipoyllysine-residue (2-methylpropanoyl)transferase] S-(2-methylbutanoyl)dihydrolipoyllysine. (S)-2-Methylbutanoyl-CoA + Enzyme N6-(dihydrolipoyl)lysine <=> CoA + [Dihydrolipoyllysine-residue (2-methylpropanoyl)transferase] S-(2-methylbutanoyl)dihydrolipoyllysine (R03174, EC 2.3.1.168). Catalysed by 2-oxoisovalerate dehydrogenase E2 component (dihydrolipoyl transacylase): QNH10_13685.
* Links Enzyme N6-(dihydrolipoyl)lysine + 3-Methylbutanoyl-CoA and [Dihydrolipoyllysine-residue (2-methylpropanoyl)transferase] S-(3-methylbutanoyl)dihydrolipoyllysine. 3-Methylbutanoyl-CoA + Enzyme N6-(dihydrolipoyl)lysine <=> CoA + [Dihydrolipoyllysine-residue (2-methylpropanoyl)transferase] S-(3-methylbutanoyl)dihydrolipoyllysine (R04097, EC 2.3.1.168). Catalysed by 2-oxoisovalerate dehydrogenase E2 component (dihydrolipoyl transacylase): QNH10_13685.
* Links Thiamin diphosphate + 3-Methyl-2-oxobutanoic acid and 2-Methyl-1-hydroxypropyl-ThPP. 3-Methyl-2-oxobutanoic acid + Thiamin diphosphate <=> 2-Methyl-1-hydroxypropyl-ThPP + CO2 (R07599, EC 1.2.4.4). Catalysed by 2-oxoisovalerate dehydrogenase E1 component subunit beta: QNH10_13690, QNH10_14870.
* Links 2-Methyl-1-hydroxypropyl-ThPP + Enzyme N6-(lipoyl)lysine and Thiamin diphosphate + [Dihydrolipoyllysine-residue (2-methylpropanoyl)transferase] S-(2-methylpropanoyl)dihydrolipoyllysine. 2-Methyl-1-hydroxypropyl-ThPP + Enzyme N6-(lipoyl)lysine <=> [Dihydrolipoyllysine-residue (2-methylpropanoyl)transferase] S-(2-methylpropanoyl)dihydrolipoyllysine + Thiamin diphosphate (R07600, EC 1.2.4.4). Catalysed by 2-oxoisovalerate dehydrogenase E1 component subunit beta: QNH10_13690, QNH10_14870.
* Links Thiamin diphosphate + 4-Methyl-2-oxopentanoate and 3-Methyl-1-hydroxybutyl-ThPP. 4-Methyl-2-oxopentanoate + Thiamin diphosphate <=> 3-Methyl-1-hydroxybutyl-ThPP + CO2 (R07601, EC 1.2.4.4). Catalysed by 2-oxoisovalerate dehydrogenase E1 component subunit beta: QNH10_13690, QNH10_14870.
* Links 3-Methyl-1-hydroxybutyl-ThPP + Enzyme N6-(lipoyl)lysine and Thiamin diphosphate + [Dihydrolipoyllysine-residue (2-methylpropanoyl)transferase] S-(3-methylbutanoyl)dihydrolipoyllysine. 3-Methyl-1-hydroxybutyl-ThPP + Enzyme N6-(lipoyl)lysine <=> [Dihydrolipoyllysine-residue (2-methylpropanoyl)transferase] S-(3-methylbutanoyl)dihydrolipoyllysine + Thiamin diphosphate (R07602, EC 1.2.4.4). Catalysed by 2-oxoisovalerate dehydrogenase E1 component subunit beta: QNH10_13690, QNH10_14870.
* Links Thiamin diphosphate + (S)-3-Methyl-2-oxopentanoic acid and 2-Methyl-1-hydroxybutyl-ThPP. (S)-3-Methyl-2-oxopentanoic acid + Thiamin diphosphate <=> 2-Methyl-1-hydroxybutyl-ThPP + CO2 (R07603, EC 1.2.4.4). Catalysed by 2-oxoisovalerate dehydrogenase E1 component subunit beta: QNH10_13690, QNH10_14870.
* Links 2-Methyl-1-hydroxybutyl-ThPP + Enzyme N6-(lipoyl)lysine and Thiamin diphosphate + [Dihydrolipoyllysine-residue (2-methylpropanoyl)transferase] S-(2-methylbutanoyl)dihydrolipoyllysine. 2-Methyl-1-hydroxybutyl-ThPP + Enzyme N6-(lipoyl)lysine <=> [Dihydrolipoyllysine-residue (2-methylpropanoyl)transferase] S-(2-methylbutanoyl)dihydrolipoyllysine + Thiamin diphosphate (R07604, EC 1.2.4.4). Catalysed by 2-oxoisovalerate dehydrogenase E1 component subunit beta: QNH10_13690, QNH10_14870.
* [Dihydrolipoyllysine-residue succinyltransferase] S-glutaryldihydrolipoyllysine => Enzyme N6-(dihydrolipoyl)lysine + Glutaryl-CoA. Glutaryl-CoA + Enzyme N6-(dihydrolipoyl)lysine <=> CoA + [Dihydrolipoyllysine-residue succinyltransferase] S-glutaryldihydrolipoyllysine (R02571, EC 2.3.1.61). Catalysed by 2-oxoglutarate dehydrogenase E2 component (dihydrolipoamide succinyltransferase): odhB (QNH10_13480).
* [Dihydrolipoyllysine-residue succinyltransferase] S-succinyldihydrolipoyllysine => Succinyl-CoA + Enzyme N6-(dihydrolipoyl)lysine. Succinyl-CoA + Enzyme N6-(dihydrolipoyl)lysine <=> CoA + [Dihydrolipoyllysine-residue succinyltransferase] S-succinyldihydrolipoyllysine (R02570, EC 2.3.1.61). Catalysed by 2-oxoglutarate dehydrogenase E2 component (dihydrolipoamide succinyltransferase): odhB.
* (R)-Lipoate => Lipoyl-AMP. ATP + (R)-Lipoate <=> Diphosphate + Lipoyl-AMP (R07770, EC 6.3.1.20). Catalysed by lipoate---protein ligase: QNH10_18145.
* Octanoic acid => [Lipoyl-carrier protein E2]-N6-octanoyl-L-lysine. ATP + Octanoic acid + Lipoyl-carrier protein E2 <=> [Lipoyl-carrier protein E2]-N6-octanoyl-L-lysine + AMP + Diphosphate (R12429, EC 6.3.1.20). Catalysed by lipoate---protein ligase: QNH10_18145.
* (R)-Lipoate => Lipoylprotein. ATP + (R)-Lipoate + Glycine cleavage system H <=> Lipoylprotein + AMP + Diphosphate (R12433, EC 6.3.1.20). Catalysed by lipoate---protein ligase: QNH10_18145.
* Dihydrolipoate => Dihydrolipoyl-AMP. ATP + Dihydrolipoate <=> Dihydrolipoyl-AMP + Diphosphate (R12434). Catalysed by lipoate---protein ligase: QNH10_18145.
* (R)-Lipoate => Enzyme N6-(lipoyl)lysine. ATP + (R)-Lipoate + Lipoyl-carrier protein E2 <=> Enzyme N6-(lipoyl)lysine + AMP + Diphosphate (R12449, EC 6.3.1.20). Catalysed by lipoate---protein ligase: QNH10_18145.

Name of this pathway: Lipoic acid metabolism - Sporosarcina thermotolerans
KEGG pathway stho00785
Class: Metabolism > Metabolism of cofactors and vitamins

[Modules complete in this genome]
* Glycine cleavage system (M00621)
